MapMan bin: Lipid metabolism > phytosterol biosynthesis > plant sterol pathway
Species: Oryza brachyantha
Database: MapMan bin assignment (PLAZA 5.0)
Identifier: 5.5.1
Parent bin: Lipid metabolism > phytosterol biosynthesis
Child terms with annotated genes: Lipid metabolism > phytosterol biosynthesis > plant sterol pathway > sterol C-24 methyltransferase (2); Lipid metabolism > phytosterol biosynthesis > plant sterol pathway > obtusifoliol 14-alpha demethylase (6); Lipid metabolism > phytosterol biosynthesis > plant sterol pathway > sterol delta14 reductase (1); Lipid metabolism > phytosterol biosynthesis > plant sterol pathway > sterol delta8-delta7 isomerase (2); Lipid metabolism > phytosterol biosynthesis > plant sterol pathway > delta7-sterol C-5 desaturase (1); Lipid metabolism > phytosterol biosynthesis > plant sterol pathway > sterol delta7 reductase (1); Lipid metabolism > phytosterol biosynthesis > plant sterol pathway > sterol delta24 reductase (1); Lipid metabolism > phytosterol biosynthesis > plant sterol pathway > cyclopropylsterol isomerase (CPI) (1); Lipid metabolism > phytosterol biosynthesis > plant sterol pathway > sterol C-22 desaturase (3)

Lipid metabolism > phytosterol biosynthesis > plant sterol pathway > sterol C-24 methyltransferase (2):
LOC102714159, LOC102713236

Lipid metabolism > phytosterol biosynthesis > plant sterol pathway > obtusifoliol 14-alpha demethylase (6):
- LOC102706941 (obtusifoliol 14-alpha demethylase-like)
- LOC102716753 (obtusifoliol 14-alpha demethylase)
- LOC102708311 (obtusifoliol 14-alpha demethylase-like)
- OB05G16560
- OB07G24800
- LOC102702392 (obtusifoliol 14-alpha demethylase-like)

Lipid metabolism > phytosterol biosynthesis > plant sterol pathway > sterol delta14 reductase (1):
- LOC102714404 (delta(14)-sterol reductase)

Lipid metabolism > phytosterol biosynthesis > plant sterol pathway > sterol delta8-delta7 isomerase (2):
LOC102721565, OB11G21170

Lipid metabolism > phytosterol biosynthesis > plant sterol pathway > delta7-sterol C-5 desaturase (1):
OB01G12140

Lipid metabolism > phytosterol biosynthesis > plant sterol pathway > sterol delta7 reductase (1):
- OB02G24260

Lipid metabolism > phytosterol biosynthesis > plant sterol pathway > sterol delta24 reductase (1):
LOC102708833

Lipid metabolism > phytosterol biosynthesis > plant sterol pathway > cyclopropylsterol isomerase (CPI) (1):
- OB11G18150

Lipid metabolism > phytosterol biosynthesis > plant sterol pathway > sterol C-22 desaturase (3):
OB01G17100, LOC102711741, LOC102709230
